Pathway: Base excision repair - Magnolia sinica
KEGG pathway msin03410
Organism: Magnolia sinica (Eukaryotes > Plants > other Core angiosperms > Magnolia family)
Genes are placed on KEGG's reference pathway by orthology. The organism may not use every step.
Class: Genetic Information Processing > Replication and repair

Genes
- 131242684: N-glycosylase/DNA lyase OGG1 [K03660; EC 3.2.2.-, 4.2.99.18]
- 131255480: putative DNA glycosylase At3g47830 isoform X1 [K10773; EC 3.2.2.-, 4.2.99.18]
- 131240106: endonuclease III homolog 1, chloroplastic isoform X1 [K10773; EC 3.2.2.-, 4.2.99.18]
- 131236886: uracil-DNA glycosylase, mitochondrial [K03648; EC 3.2.2.27]
- 131246024: adenine DNA glycosylase [K03575; EC 3.2.2.31]
- 131227429: DNA-3-methyladenine glycosylase [K03652; EC 3.2.2.21]
- 131223927: uncharacterized protein LOC131223927 [K10801; EC 3.2.2.-]
- 131245116: polynucleotide 3'-phosphatase ZDP isoform X1 [K08073; EC 3.1.3.32, 2.7.1.78]
- 131239133: tyrosyl-DNA phosphodiesterase 1 isoform X1 [K10862; EC 3.1.4.-]
- 131258310: DNA polymerase lambda isoform X1 [K03512; EC 2.7.7.7, 4.2.99.-]
- 131230293: poly [ADP-ribose] polymerase 1 isoform X1 [K24070; EC 2.4.2.30]
- 131225389: poly [ADP-ribose] polymerase 2 isoform X1 [K10798, K28005; EC 2.4.2.-, 2.4.2.30]
- 131240280: poly(ADP-ribose) glycohydrolase 1-like isoform X1 [K07759; EC 3.2.1.143]
- 131223632: transcription factor bHLH140 isoform X1 [K10863; EC 3.6.1.70, 3.6.1.71, 3.6.1.72]
- 131223338: DNA-repair protein XRCC1 isoform X1 [K10803]
- 131220055: uncharacterized protein LOC131220055 [K02327; EC 2.7.7.7]
- 131236564: DNA polymerase delta catalytic subunit isoform X1 [K02327; EC 2.7.7.7]
- 131250550: DNA polymerase delta catalytic subunit-like [K02327; EC 2.7.7.7]
- 131238614: DNA polymerase delta catalytic subunit-like [K02327; EC 2.7.7.7]
- 131238942: DNA polymerase delta catalytic subunit-like [K02327; EC 2.7.7.7]
- 131224047: DNA polymerase delta catalytic subunit-like [K02327; EC 2.7.7.7]
- 131224137: uncharacterized protein LOC131224137 [K02327; EC 2.7.7.7]
- 131253841: DNA polymerase delta catalytic subunit-like [K02327; EC 2.7.7.7]
- 131254167: DNA polymerase delta catalytic subunit-like [K02327; EC 2.7.7.7]
- 131255250: DNA polymerase delta catalytic subunit-like [K02327; EC 2.7.7.7]
- 131228647: DNA polymerase delta catalytic subunit-like [K02327; EC 2.7.7.7]
- 131244379: DNA polymerase delta catalytic subunit-like [K02327; EC 2.7.7.7]
- 131244526: DNA polymerase delta catalytic subunit-like [K02327; EC 2.7.7.7]
- 131244619: DNA polymerase delta catalytic subunit-like [K02327; EC 2.7.7.7]
- 131217362: DNA polymerase delta catalytic subunit-like [K02327; EC 2.7.7.7]
- 131217609: DNA polymerase delta catalytic subunit-like [K02327; EC 2.7.7.7]
- 131247222: DNA polymerase delta catalytic subunit-like [K02327; EC 2.7.7.7]
- 131243128: DNA polymerase delta small subunit isoform X1 [K02328]
- 131240959: uncharacterized protein LOC131240959 isoform X1 [K03504]
- 131233928: uncharacterized protein LOC131233928 [K03505]
- 131216875: DNA polymerase epsilon catalytic subunit A-like isoform X1 [K02324; EC 2.7.7.7]
- 131227652: DNA polymerase epsilon subunit B [K02325; EC 2.7.7.7]
- 131235146: DNA polymerase II subunit B4 [K02326; EC 2.7.7.7]
- 131252659: proliferating cell nuclear antigen [K04802]
- 131239920: uncharacterized protein LOC131239920 isoform X1 [K04802]
- 131256550: uncharacterized protein LOC131256550 isoform X1 [K04802]
- 131231293: proliferating cell nuclear antigen-like [K04802]
- 131243926: proliferating cell nuclear antigen-like [K04802]
- 131226610: replication factor C subunit 1-like [K10754]
- 131232623: replication factor C subunit 1 [K10754]
- 131248531: replication factor C subunit 2 [K10755]
- 131242672: replication factor C subunit 2 isoform X1 [K10755]
- 131248039: replication factor C subunit 3-like [K10756]
- 131237952: uncharacterized protein LOC131237952 isoform X1 [K10756]
- 131237953: uncharacterized protein LOC131237953 isoform X1 [K10756]
- 131242693: replication factor C subunit 3 [K10756]
- 131232934: replication factor C subunit 3-like isoform X1 [K10756]
- 131218282: replication factor C subunit 3 [K10756]
- 131225110: flap endonuclease 1 isoform X1 [K04799; EC 3.1.-.-]
- 131228527: DNA ligase 1-like [K10747; EC 6.5.1.1, 6.5.1.6, 6.5.1.7]
- 131258369: formamidopyrimidine-DNA glycosylase isoform X1 [K10563; EC 3.2.2.23, 4.2.99.18]
- 131234461: DNA-3-methyladenine glycosylase-like isoform X1 [K01247; EC 3.2.2.21]
- 131221182: uncharacterized protein LOC131221182 [K01246; EC 3.2.2.20]
- 131257381: uncharacterized protein LOC131257381 [K01246; EC 3.2.2.20]
- 131258115: uncharacterized protein LOC131258115 [K01246; EC 3.2.2.20]
- 131258116: uncharacterized protein LOC131258116 [K01246; EC 3.2.2.20]
- 131216999: uncharacterized protein LOC131216999 [K01246; EC 3.2.2.20]
- 131218536: uncharacterized protein LOC131218536 [K01246; EC 3.2.2.20]
- 131228028: DNA-(apurinic or apyrimidinic site) endonuclease, chloroplastic isoform X1 [K01142; EC 3.1.11.2]
- 131239698: DNA polymerase I B, chloroplastic/mitochondrial isoform X1 [K02335; EC 2.7.7.7]
